Organism: Actinomadura latina. Proteins placed by automatic annotation (unreviewed entries).

Sub-pathway: 1-deoxy-D-xylulose 5-phosphate from D-glyceraldehyde 3-phosphate and pyruvate
Step 1 of 1: 1-deoxy-D-xylulose-5-phosphate synthase (EC 2.2.1.7). Genes: dxs (HGB48_11465, A0A846YU13)
  D-glyceraldehyde 3-phosphate + pyruvate + H(+) = 1-deoxy-D-xylulose 5-phosphate + CO2 [RHEA:12605]

Pathway: 1-deoxy-D-xylulose 5-phosphate biosynthesis (metabolic intermediate biosynthesis) in Actinomadura latina.
